A KEGG organism pathway
Organism: Martelella sp. AD-3 (Prokaryotes > Bacteria > Alphaproteobacteria > Martelella)
Projected from a reference pathway through KEGG orthologs, so not all of it need apply to this organism.

[Reactions]
Benzene => Phenol. Benzene + Oxygen + NADH + H+ <=> Phenol + NAD+ + H2O (R10042, EC 1.14.13.244). Catalysed by phenol/toluene 2-monooxygenase (NADH) P3/A3: AZF01_11210; phenol/toluene 2-monooxygenase (NADH) P1/A1: AZF01_11200; phenol/toluene 2-monooxygenase (NADH) P2/A2: AZF01_11205; phenol/toluene 2-monooxygenase (NADH) P4/A4: AZF01_11215; phenol/toluene 2-monooxygenase (NADH) P5/A5: AZF01_11220.
Phenol => Catechol. Phenol + Oxygen + NADH + H+ <=> Catechol + NAD+ + H2O (R10043, EC 1.14.13.244). Catalysed by phenol/toluene 2-monooxygenase (NADH) P3/A3: AZF01_11210; phenol/toluene 2-monooxygenase (NADH) P1/A1: AZF01_11200; phenol/toluene 2-monooxygenase (NADH) P2/A2: AZF01_11205; phenol/toluene 2-monooxygenase (NADH) P4/A4: AZF01_11215; phenol/toluene 2-monooxygenase (NADH) P5/A5: AZF01_11220.
2-Chloromaleylacetate => 2-Maleylacetate. 2-Chloromaleylacetate + NADH <=> 2-Maleylacetate + NAD+ + Cl- (R05355, EC 1.3.1.32). Catalysed by maleylacetate reductase: AZF01_21745.
Benzene-1,2,4-triol => 2-Maleylacetate. Benzene-1,2,4-triol + Oxygen <=> 2-Maleylacetate (R03891, EC 1.13.11.37). Catalysed by hydroxyquinol 1,2-dioxygenase: AZF01_21440, AZF01_21760.
2,5-Dichloro-4-oxohex-2-enedioate => 2-Chloro-3-oxoadipate. 2,5-Dichloro-4-oxohex-2-enedioate + 2 NADH + 2 H+ <=> 2-Chloro-3-oxoadipate + Hydrochloric acid + 2 NAD+ (R06848, EC 1.3.1.32). Catalysed by maleylacetate reductase: AZF01_21745.
Chloroacetic acid => Glycolate. Chloroacetic acid + H2O <=> Glycolate + Hydrochloric acid (R05287, EC 3.8.1.2). Catalysed by 2-haloacid dehalogenase: AZF01_14595.
2,4-Dichlorophenol => 3,5-Dichlorocatechol. 2,4-Dichlorophenol + Oxygen + NADPH + H+ <=> 3,5-Dichlorocatechol + NADP+ + H2O (R03997, EC 1.14.13.20). Catalysed by 2,4-dichlorophenol 6-monooxygenase: AZF01_21740.
4-Chlorophenol => 4-Chlorocatechol. 4-Chlorophenol + Oxygen + NADPH + H+ <=> 4-Chlorocatechol + NADP+ + H2O (R05441, EC 1.14.13.20). Catalysed by 2,4-dichlorophenol 6-monooxygenase: AZF01_21740.
4-Chlorocatechol => 3-Chloro-cis,cis-muconate. 4-Chlorocatechol + Oxygen <=> 3-Chloro-cis,cis-muconate (R04258, EC 1.13.11.1). Catalysed by catechol 1,2-dioxygenase: AZF01_21375.
3-Chloro-cis,cis-muconate => Protoanemonin. 3-Chloro-cis,cis-muconate <=> Protoanemonin + Hydrochloric acid + CO2 (R05390, EC 5.5.1.1). Catalysed by muconate cycloisomerase: AZF01_21365.
4-Chlorocatechol => 5-Chloro-2-hydroxymuconic semialdehyde. 4-Chlorocatechol + Oxygen <=> 5-Chloro-2-hydroxymuconic semialdehyde (R05406, EC 1.13.11.2). Catalysed by catechol 2,3-dioxygenase: AZF01_18325, AZF01_08300.
Tetrachlorocatechol => Tetrachloro-cis,cis-muconate. Tetrachlorocatechol + Oxygen <=> Tetrachloro-cis,cis-muconate (R09134, EC 1.13.11.1). Catalysed by catechol 1,2-dioxygenase: AZF01_21375.
2,3,5-Trichloromaleylacetate => 2,4-Dichloro-3-oxoadipate. 2,3,5-Trichloromaleylacetate + 2 NADH + 2 H+ <=> 2,4-Dichloro-3-oxoadipate + 2 NAD+ + Hydrochloric acid (R09137, EC 1.3.1.32). Catalysed by maleylacetate reductase: AZF01_21745.
2,3,5-Trichloromaleylacetate => 2,4-Dichloro-3-oxoadipate. 2,3,5-Trichloromaleylacetate + 2 NADPH + 2 H+ <=> 2,4-Dichloro-3-oxoadipate + 2 NADP+ + Hydrochloric acid (R09138, EC 1.3.1.32). Catalysed by maleylacetate reductase: AZF01_21745.

The pathway described above: Chlorocyclohexane and chlorobenzene degradation - Martelella sp. AD-3
KEGG pathway maad00361
Class: Metabolism > Xenobiotics biodegradation and metabolism
